heptaprenyl diphosphate biosynthesis

Organism: Humulus lupulus
Source: HopCyc enzyme list, placed on PMN pathways by enzyme name (computationally predicted pathway/genome database)

Identifier: PWY-5807
Pathway class: All-trans Polyprenyl Diphosphate Biosynthesis
Linked pathways: (2E,6E)-farnesyl diphosphate -> trans, trans-farnesyl diphosphate biosynthesis
Evidence in the reference record: computational

Summary (from the reference record of this pathway):
In this pathway multiple units of isopentenyl diphosphate (IPP) undergo a series of polymerizations to form a polyisoprenoid chain.

The sequential addition of isoprenyl units to (2E,6E)-farnesyl diphosphate is performed by polyprenyl diphosphate synthase enzymes such as the Escherichia coli enzyme octaprenyl diphosphate synthase.

Additional isoprenoid units are added to a maximal length that is determined by the specific enzyme. Most organisms generate polyprenyl chains of predominantly one length. Once completed, the polyprenyl chain is incorporated into other molecules, such as quinones. The enzyme that attaches the polyprenyl chain to the quinone precursor molecule does not have a preference towards a particular length. Thus, the length of the polyprenyl chain in the mature quinone molecule is determined by the predominant polyprenyl diphosphate synthase enzyme of the organism.

In most organisms there is one type of a predominant quinone, with a specific polyprenyl chain length. However, most organisms also have minor amounts of quinones with a different polyprenyl chain length.

Organisms whose main quinone contains a chain of 7 isoprenyl units include some Gram-negative bacteria (for example, the gliding bacterium Flexibacter elegans and the phototroph Allochromatium vinosum strain D), but mostly Gram-positive bacteria, such as many members of the Bacillus, Staphylococcus and Listeria genera. For a review detailing the polyprenyl chain length in different bacteria, see [PMID 7022156].

Steps:
1. (2E,6E)-farnesyl diphosphate + 4 3-methylbut-3-en-1-yl diphosphate => all-trans-heptaprenyl diphosphate + 4 diphosphate (EC 2.5.1.30; TRANS-HEXAPRENYLTRANSTRANSFERASE-RXN)
   enzyme: heptaprenyl diphosphate synthase, encoded by 004618F.G10, 001772F.G24, 000528F.G19, 000122F.G59

Genes (4): 004618F.G10, 001772F.G24, 000528F.G19, 000122F.G59
